AGORA2 Gorillibacterium timonense CSUR P2011: Sulfur metabolism
Organism: Gorillibacterium timonense CSUR P2011
4 reactions and 9 genes.
Reactions are grouped by the subsystem they have in other AGORA2 strains.

1. Sulfite reductase (ferredoxin), EC 1.8.7.1
   3 Oxidized ferredoxin + 3 Water + Hydrogen sulfide ⇌ 3 Reduced ferredoxin + 2 proton + Sulfite  (cytoplasm)
   Genes: BN2684_RS01470

2. Thiosulfate Sulfurtransferase, EC 2.8.1.1
   hydrogen cyanide + thiosulfate(2-) ⇌ proton + Sulfite + thiocyanate  (cytoplasm)
   Genes: BN2684_RS04285

3. AMP,sulfite:thioredoxin-disulfide oxidoreductase(adenosine-5-phosphosulfate-forming), EC 1.8.4.10
   Water + Phosphoadenosine phosphosulfate + Reduced thioredoxin → AMP + 2 proton + hydrogenphosphate + Sulfite + Oxidized thioredoxin  (cytoplasm)
   Genes: BN2684_RS00470

4. Thioredoxin reductase (EC 1.8.1.9)
   proton + Nicotinamide adenine dinucleotide phosphate - reduced + Oxidized thioredoxin ⇌ Nicotinamide adenine dinucleotide phosphate + Reduced thioredoxin  (cytoplasm)
   Genes: BN2684_RS12605 or BN2684_RS13445 or BN2684_RS11975 or BN2684_RS10605 or BN2684_RS04735 or BN2684_RS07600